One subsystem of 2699836.3 (emmamglass/ProbioticsAndWomensHealth), a genome-scale metabolic model of Staphylococcus roterodami: 7 reactions and 14 genes.
The model file names no subsystems; reactions are grouped by the subsystem or pathway that their identifiers have in BiGG, VMH, KEGG or MetaCyc, so a group may be only a fragment of its pathway.
Identifiers like suh:SAMSHR1132_05190 are KEGG genes, often of other species, which seem to stand in for this genome's matching genes.

reaction | equation | compartment | EC | gene rule | PMID
Acetyl-Coa C-Acyltransferase, Putative / 3-Ketoacyl-Coa Thiolase, Putative | 2 Acetyl-CoA <-> Acetoacetyl-CoA + CoA | cytosol | 2.3.1.9 | suh:SAMSHR1132_05190 or suh:SAMSHR1132_03270 | -
Long-Chain-3-Hydroxyacyl-Coa Dehydrogenase | NAD + (S)-3-Hydroxybutyryl-CoA <-> NADH + H+ + Acetoacetyl-CoA | cytosol | 1.1.1.211, 1.1.1.35 | suh:SAMSHR1132_01970 | -
primary_alcohol:NAD+ oxidoreductase | 1-Alcohol + NAD <-> NADH + H+ + RCHO | cytosol | 1.1.1.1, 1.1.1.71 | sauc:CA347_621 or suh:SAMSHR1132_01220 or reh:H16_B1699 or efa:EF0111 | -
Aldehyde:NAD+ oxidoreductase | RCHO + H2O + NAD <-> Fatty acid + NADH + 2 H+ | cytosol | 1.2.1.3, 1.2.1.5 | sau:SA0162 or suh:SAMSHR1132_17650 or suh:SAMSHR1132_19450 | -
Butanoyl-CoA:oxygen 2-oxidoreductase | FAD + Butyryl-CoA <-> Crotonyl-CoA + FADH2 | cytosol | 1.3.3.6, 1.3.8.1, 1.3.99.- | acac:EYQ97_11995 or csh:Closa_3930 | -
Probable Enoyl-Coa Hydratase/Isomerase | Crotonyl-CoA + H2O <-> (S)-3-Hydroxybutyryl-CoA | cytosol | 4.2.1.-, 4.2.1.17, 4.2.1.55 | dex:HWD60_13890 | -
Glutaryl-CoA:(acceptor) 2,3-oxidoreductase (decarboxylating) | FAD + H+ + Glutaryl-CoA <-> CO2 + Crotonyl-CoA + FADH2 | cytosol | 1.3.99.7 | suh:SAMSHR1132_01980 | -

Genes: sau:SA0162, suh:SAMSHR1132_17650, suh:SAMSHR1132_19450, suh:SAMSHR1132_05190, suh:SAMSHR1132_03270, sauc:CA347_621, suh:SAMSHR1132_01220, reh:H16_B1699, efa:EF0111, dex:HWD60_13890, acac:EYQ97_11995, csh:Closa_3930, suh:SAMSHR1132_01980, suh:SAMSHR1132_01970

Subsystem: Fatty Acid Degradation